MapMan bin: Cell cycle organisation > mitosis and meiosis > sister chromatid separation
Species: Magnolia biondii
Database: MapMan bin assignment (PLAZA 5.0)
Identifier: 13.3.4
Parent bin: Cell cycle organisation > mitosis and meiosis
Child terms with annotated genes: Cell cycle organisation > mitosis and meiosis > sister chromatid separation > cohesin regulator complex (6); Cell cycle organisation > mitosis and meiosis > sister chromatid separation > cohesin loading (2); Cell cycle organisation > mitosis and meiosis > sister chromatid separation > cohesin establishment (10); Cell cycle organisation > mitosis and meiosis > sister chromatid separation > cohesin dissociation (1); Cell cycle organisation > mitosis and meiosis > sister chromatid separation > spindle assembly checkpoint machinery (10); Cell cycle organisation > mitosis and meiosis > sister chromatid separation > meiosis II spindle orientation (3)

Cell cycle organisation > mitosis and meiosis > sister chromatid separation > cohesin regulator complex (6):
- MBI01_g15754_MAGBIO
- MBI02_g11457_MAGBIO
- MBI03_g10782_MAGBIO
- MBI05_g07506_MAGBIO
- MBI07_g16928_MAGBIO
- MBI19_g27957_MAGBIO

Cell cycle organisation > mitosis and meiosis > sister chromatid separation > cohesin loading (2):
MBI04_g28359_MAGBIO, MBI19_g03793_MAGBIO

Cell cycle organisation > mitosis and meiosis > sister chromatid separation > cohesin establishment (10):
- MBI19_g13594_MAGBIO
- MBI17_g03751_MAGBIO
- MBI15_g03489_MAGBIO
- MBI09_g12164_MAGBIO
- MBI04_g47396_MAGBIO
- MBI18_g21247_MAGBIO
- MBI19_g07393_MAGBIO
- MBI15_g07758_MAGBIO
- MBI14_g10147_MAGBIO
- MBI04_g43653_MAGBIO

Cell cycle organisation > mitosis and meiosis > sister chromatid separation > cohesin dissociation (1):
- MBI13_g39327_MAGBIO

Cell cycle organisation > mitosis and meiosis > sister chromatid separation > spindle assembly checkpoint machinery (10):
- MBI04_g18018_MAGBIO
- MBI03_g28297_MAGBIO
- MBI18_g34208_MAGBIO
- MBI15_g40304_MAGBIO
- MBI16_g22909_MAGBIO
- MBI16_g31592_MAGBIO
- MBI06_g01059_MAGBIO
- MBI11_g02883_MAGBIO
- MBI09_g08426_MAGBIO
- MBI03_g05191_MAGBIO

Cell cycle organisation > mitosis and meiosis > sister chromatid separation > meiosis II spindle orientation (3):
MBI01_g06560_MAGBIO, MBI10_g19242_MAGBIO, MBI18_g37404_MAGBIO
